Path2Models BMID000000141488: Biosynthesis of siderophore group nonribosomal peptides
Organism: Brucella ovis (strain ATCC 25840 / 63/290 / NCTC 10512)
3 reactions and 6 genes.
The model assigns no subsystems; reactions are grouped by the KEGG pathway of their KEGG reaction, so a group may be only a fragment of its pathway. Arrows are two-way because the pipeline did not curate directions.

- chorismate(2-) <-> isochorismate(2-) in the intracellular. chorismate hydroxymutase (EC 5.4.4.2, 5.4.99.6), encoded by BOV_RS10415 or MetaCyc_GH2V_2108_MONOMER.
- H2O + isochorismate(2-) <-> 2,3-dihydroxy-2,3-dihydrobenzoate + pyruvate in the intracellular. Isochorismate pyruvate-hydrolase (EC 3.3.2.1), encoded by BOV_RS10405 or MetaCyc_GH2V_2106_MONOMER.
- H(+) + NADH(2-) + 2,3-dihydroxybenzoate <-> 2,3-dihydroxy-2,3-dihydrobenzoate + NAD(+) in the intracellular. 2,3-dihydro-2,3-dihydroxybenzoate:NAD+ oxidoreductase (EC 1.3.1.28), encoded by dhbA or MetaCyc_GH2V_2105_MONOMER.

Genes: BOV_RS10415, MetaCyc_GH2V_2108_MONOMER, dhbA, MetaCyc_GH2V_2105_MONOMER, BOV_RS10405, MetaCyc_GH2V_2106_MONOMER